# A6ID98
Organism: Rattus norvegicus (translated from human by orthology)
Identifier: A6ID98

Regulation collected from pathway and interaction resources:
1. A6JHB1 acts on A6ID98 [Cellinker; PMID 19188438]
2. Frzb acts on A6ID98 [Cellinker; PMID 19188438]
3. Sfrp2 acts on A6ID98 [Cellinker; PMID 19188438]
4. Tgfbr1 acts on A6ID98 [HPRD, PhosphoPoint; PMID 16289162]
5. Signalling regulators without a cited paper, each activates A6ID98: Nr3c1 [Wang]
6. Binding partners, no direction known: A0A8I6AIZ9 [HPRD, Lit-BM-17; PMID 16289162]; A6ID98 [HINT, HPRD, Lit-BM-17; PMID 11527946, 11773029, 16289162, 31270212, 31478904]; ENSRNOG00000066746 [HPRD, Lit-BM-17; PMID 16289162]; Mir100hgl [HPRD, Lit-BM-17; PMID 16289162]; Myl2 [HPRD, IntAct, SPIKE; PMID 11773029, 16189514]; Olfm3 [HPRD, Lit-BM-17, SPIKE; PMID 12019210, 16189514]